A KEGG organism pathway
Organism: Bombus huntii (Hunt bumble bee) (Eukaryotes > Animals > Insects > Hymenoptera)
Genes are placed on KEGG's reference pathway by orthology. The organism may not use every step.

[Genes]
Lamp1 (126863707): lysosome-associated membrane glycoprotein 1 [K06528]
126872087: uncharacterized protein LOC126872087 isoform X1 [K06265]
zip (126874971): myosin heavy chain, non-muscle isoform X1 [K10352]

The pathway described above: Virion - Lassa virus and SFTS virus - Bombus huntii (Hunt bumble bee)
KEGG pathway bhun03273
Class: Genetic Information Processing > Information processing in viruses
